A KEGG organism pathway
Organism: Paenibacillus konkukensis (Prokaryotes > Bacteria > Bacilli > Paenibacillus)
Derived from the reference map by orthology, which does not show that the pathway is active here.

Reactions:
* UDP-N-acetyl-alpha-D-glucosamine => UDP-N-acetyl-3-(1-carboxyvinyl)-D-glucosamine. Phosphoenolpyruvate + UDP-N-acetyl-alpha-D-glucosamine <=> UDP-N-acetyl-3-(1-carboxyvinyl)-D-glucosamine + Orthophosphate (R00660, EC 2.5.1.7). Catalysed by UDP-N-acetylglucosamine 1-carboxyvinyltransferase: murAA_1 (SK3146_03673), murAB_1 (SK3146_04119), murAB_2 (SK3146_06209), murAA_2 (SK3146_06354).
* UDP-N-acetyl-3-(1-carboxyvinyl)-D-glucosamine => UDP-N-acetylmuramate. UDP-N-acetylmuramate + NAD+ <=> UDP-N-acetyl-3-(1-carboxyvinyl)-D-glucosamine + NADH + H+ (R03191, EC 1.3.1.98). Catalysed by UDP-N-acetylmuramate dehydrogenase: murB (SK3146_06353).
* UDP-N-acetylmuramate => UDP-N-acetylmuramoyl-L-alanine. ATP + UDP-N-acetylmuramate + L-Alanine <=> ADP + Orthophosphate + UDP-N-acetylmuramoyl-L-alanine (R03193, EC 6.3.2.8). Catalysed by UDP-N-acetylmuramate--alanine ligase: murC_1 (SK3146_05664), murC_2 (SK3146_06034).
* UDP-N-acetylmuramoyl-L-alanine => UDP-N-acetylmuramoyl-L-alanyl-D-glutamate. ATP + UDP-N-acetylmuramoyl-L-alanine + D-Glutamate <=> ADP + Orthophosphate + UDP-N-acetylmuramoyl-L-alanyl-D-glutamate (R02783, EC 6.3.2.9). Catalysed by UDP-N-acetylmuramoylalanine--D-glutamate ligase: murD (SK3146_06350).
* UDP-N-acetylmuramoyl-L-alanyl-gamma-D-glutamyl-L-lysine + D-Alanyl-D-alanine => UDPMurNAc(oyl-L-Ala-D-gamma-Glu-L-Lys-D-Ala-D-Ala). ATP + UDP-N-acetylmuramoyl-L-alanyl-gamma-D-glutamyl-L-lysine + D-Alanyl-D-alanine <=> ADP + Orthophosphate + UDPMurNAc(oyl-L-Ala-D-gamma-Glu-L-Lys-D-Ala-D-Ala) (R04573, EC 6.3.2.10). Catalysed by UDP-N-acetylmuramoyl-tripeptide--D-alanyl-D-alanine ligase: murF_1 (SK3146_00199), murF_2 (SK3146_06348).
* UDPMurNAc(oyl-L-Ala-D-gamma-Glu-L-Lys-D-Ala-D-Ala) + di-trans,poly-cis-Undecaprenyl phosphate => MurAc(oyl-L-Ala-D-gamma-Glu-L-Lys-D-Ala-D-Ala)-diphospho-undecaprenol. UDPMurNAc(oyl-L-Ala-D-gamma-Glu-L-Lys-D-Ala-D-Ala) + di-trans,poly-cis-Undecaprenyl phosphate <=> UMP + MurAc(oyl-L-Ala-D-gamma-Glu-L-Lys-D-Ala-D-Ala)-diphospho-undecaprenol (R05629, EC 2.7.8.13). Catalysed by phospho-N-acetylmuramoyl-pentapeptide-transferase: mraY_1 (SK3146_06082), mraY_2 (SK3146_06349).
* MurAc(oyl-L-Ala-D-gamma-Glu-L-Lys-D-Ala-D-Ala)-diphospho-undecaprenol => Undecaprenyl-diphospho-N-acetylmuramoyl-(N-acetylglucosamine)-L-alanyl-gamma-D-glutamyl-L-lysyl-D-alanyl-D-alanine. MurAc(oyl-L-Ala-D-gamma-Glu-L-Lys-D-Ala-D-Ala)-diphospho-undecaprenol + UDP-N-acetyl-alpha-D-glucosamine <=> Undecaprenyl-diphospho-N-acetylmuramoyl-(N-acetylglucosamine)-L-alanyl-gamma-D-glutamyl-L-lysyl-D-alanyl-D-alanine + UDP (R05662, EC 2.4.1.227). Catalysed by UDP-N-acetylglucosamine--N-acetylmuramyl-(pentapeptide) pyrophosphoryl-undecaprenol N-acetylglucosamine transferase: murG (SK3146_06352).
* UDP-N-acetylmuramoyl-L-alanyl-D-glutamate => UDP-N-acetylmuramoyl-L-alanyl-gamma-D-glutamyl-meso-2,6-diaminopimelate. ATP + UDP-N-acetylmuramoyl-L-alanyl-D-glutamate + meso-2,6-Diaminoheptanedioate <=> ADP + Orthophosphate + UDP-N-acetylmuramoyl-L-alanyl-gamma-D-glutamyl-meso-2,6-diaminopimelate (R02788, EC 6.3.2.13). Catalysed by UDP-N-acetylmuramoyl-L-alanyl-D-glutamate--2,6-diaminopimelate ligase: murE_1 (SK3146_05902), murE_2 (SK3146_06347).
* UDP-N-acetylmuramoyl-L-alanyl-gamma-D-glutamyl-meso-2,6-diaminopimelate + D-Alanyl-D-alanine => UDP-N-acetylmuramoyl-L-alanyl-D-glutamyl-6-carboxy-L-lysyl-D-alanyl-D-alanine. ATP + UDP-N-acetylmuramoyl-L-alanyl-gamma-D-glutamyl-meso-2,6-diaminopimelate + D-Alanyl-D-alanine <=> ADP + Orthophosphate + UDP-N-acetylmuramoyl-L-alanyl-D-glutamyl-6-carboxy-L-lysyl-D-alanyl-D-alanine (R04617, EC 6.3.2.10). Catalysed by UDP-N-acetylmuramoyl-tripeptide--D-alanyl-D-alanine ligase: murF_1, murF_2.
* UDP-N-acetylmuramoyl-L-alanyl-D-glutamyl-6-carboxy-L-lysyl-D-alanyl-D-alanine + di-trans,poly-cis-Undecaprenyl phosphate => Undecaprenyl-diphospho-N-acetylmuramoyl-L-alanyl-D-glutamyl-meso-2,6-diaminopimeloyl-D-alanyl-D-alanine. UDP-N-acetylmuramoyl-L-alanyl-D-glutamyl-6-carboxy-L-lysyl-D-alanyl-D-alanine + di-trans,poly-cis-Undecaprenyl phosphate <=> UMP + Undecaprenyl-diphospho-N-acetylmuramoyl-L-alanyl-D-glutamyl-meso-2,6-diaminopimeloyl-D-alanyl-D-alanine (R05630, EC 2.7.8.13). Catalysed by phospho-N-acetylmuramoyl-pentapeptide-transferase: mraY_1, mraY_2.
* Undecaprenyl-diphospho-N-acetylmuramoyl-L-alanyl-D-glutamyl-meso-2,6-diaminopimeloyl-D-alanyl-D-alanine => Undecaprenyl-diphospho-N-acetylmuramoyl-(N-acetylglucosamine)-L-alanyl-D-glutamyl-meso-2,6-diaminopimeloyl-D-alanyl-D-alanine. Undecaprenyl-diphospho-N-acetylmuramoyl-L-alanyl-D-glutamyl-meso-2,6-diaminopimeloyl-D-alanyl-D-alanine + UDP-N-acetyl-alpha-D-glucosamine <=> Undecaprenyl-diphospho-N-acetylmuramoyl-(N-acetylglucosamine)-L-alanyl-D-glutamyl-meso-2,6-diaminopimeloyl-D-alanyl-D-alanine + UDP (R05032, EC 2.4.1.227). Catalysed by UDP-N-acetylglucosamine--N-acetylmuramyl-(pentapeptide) pyrophosphoryl-undecaprenol N-acetylglucosamine transferase: murG.
* UDP-N-acetyl-3-(1-carboxyvinyl)-D-glucosamine => UDP-N-acetylmuramate. UDP-N-acetylmuramate + NADP+ <=> UDP-N-acetyl-3-(1-carboxyvinyl)-D-glucosamine + NADPH + H+ (R03192, EC 1.3.1.98). Catalysed by UDP-N-acetylmuramate dehydrogenase: murB.
* D-Alanine <=> D-Alanyl-D-alanine. ATP + 2 D-Alanine <=> ADP + Orthophosphate + D-Alanyl-D-alanine (R01150, EC 6.3.2.4). Catalysed by D-alanine-D-alanine ligase: ddl (SK3146_03275).
* trans,trans-Farnesyl diphosphate => di-trans,poly-cis-Undecaprenyl diphosphate. trans,trans-Farnesyl diphosphate + 8 Isopentenyl diphosphate <=> di-trans,poly-cis-Undecaprenyl diphosphate + 8 Diphosphate (R06447, EC 2.5.1.31). Catalysed by undecaprenyl diphosphate synthase: uppS (SK3146_06667).
* di-trans,poly-cis-Undecaprenyl diphosphate => di-trans,poly-cis-Undecaprenyl phosphate. di-trans,poly-cis-Undecaprenyl diphosphate + H2O <=> di-trans,poly-cis-Undecaprenyl phosphate + Orthophosphate (R05627, EC 3.6.1.27). Catalysed by undecaprenyl-diphosphatase: uppP (SK3146_02331); undecaprenyl-diphosphatase: bcrC (SK3146_02107).

Other genes on the map:
* pbpF_3 (SK3146_06509): Penicillin-binding protein 1F [K05366; EC 2.4.99.28, 3.4.16.4]
* pbpF_1 (SK3146_00833): Penicillin-binding protein 1F [K12555; EC 2.4.99.28, 3.4.16.4]
* pbpF_2 (SK3146_04066): Penicillin-binding protein 1F [K12555; EC 2.4.99.28, 3.4.16.4]
* pbpG (SK3146_04106): Penicillin-binding protein 2D [K21464; EC 2.4.99.28, 3.4.16.4]
* ftsW_1 (SK3146_05288): Lipid II flippase FtsW [K03588; EC 2.4.99.28]
* ftsW_2 (SK3146_06351): Lipid II flippase FtsW [K03588; EC 2.4.99.28]
* ftsW_3 (SK3146_06521): Lipid II flippase FtsW [K03588; EC 2.4.99.28]
* mrdB_1 (SK3146_01837): Rod shape-determining protein RodA [K05837; EC 2.4.99.28]
* mrdB_3 (SK3146_04029): Rod shape-determining protein RodA [K05837; EC 2.4.99.28]
* rodA (SK3146_06047): Rod shape-determining protein RodA [K05837; EC 2.4.99.28]
* pbpB (SK3146_06345): Penicillin-binding protein 2B [K08724]
* spoVD (SK3146_06346): Stage V sporulation protein D [K08384]
* dacB_1 (SK3146_01129): D-alanyl-D-alanine carboxypeptidase DacB precursor [K07258; EC 3.4.16.4]
* dacF (SK3146_01159): D-alanyl-D-alanine carboxypeptidase DacF precursor [K07258; EC 3.4.16.4]
* dacA (SK3146_03728): D-alanyl-D-alanine carboxypeptidase DacA precursor [K07258; EC 3.4.16.4]
* dacB_2 (SK3146_05981): D-alanyl-D-alanine carboxypeptidase DacB precursor [K07258; EC 3.4.16.4]
* vanY (SK3146_00284): D-alanyl-D-alanine carboxypeptidase [K07260; EC 3.4.17.14]
* vanYB (SK3146_04547): D-alanyl-D-alanine carboxypeptidase [K07260; EC 3.4.17.14]

Name of this pathway: Peptidoglycan biosynthesis - Paenibacillus konkukensis
KEGG pathway pkp00550
Class: Metabolism > Glycan biosynthesis and metabolism

Peptidoglycan is a macromolecule made of long aminosugar strands cross-linked by short peptides. It forms the cell wall in bacteria surrounding the cytoplasmic membrane. The glycan strands are typically comprised of repeating N-acetylglucosamine (GlcNAc) and N-acetylmuramic acid (MurNAc) disaccharides. Each MurNAc is linked to a peptide of three to five amino acid residues. Disaccharide subunits are first assembled on the cytoplasmic side of the bacterial membrane on a polyisoprenoid anchor (lipid I and II). Polymerization of disaccharide subunits by transglycosylases and cross-linking of glycan strands by transpeptidases occur on the other side of the membrane. Bacterial cell wall biosynthesis inhibitors form a major class of antibiotics.
